Lanosterol biosynthesis in Rhynochetos jubatus

Class: Terpene metabolism. Proteins placed by automatic annotation (unreviewed entries).

Sub-pathway: lanosterol from farnesyl diphosphate
Step 1 of 3: squalene synthase (EC 2.5.1.21). Genes: Fdft1 (RHYJUB_R07557, A0A7K6RLY8)
  2 (2E,6E)-farnesyl diphosphate + NADPH + H(+) = squalene + 2 diphosphate + NADP(+) [RHEA:32295]
  2 (2E,6E)-farnesyl diphosphate + NADH + H(+) = squalene + 2 diphosphate + NAD(+) [RHEA:32299]
  presqualene diphosphate + NADPH + H(+) = squalene + diphosphate + NADP(+) [RHEA:22232]
  2 (2E,6E)-farnesyl diphosphate = presqualene diphosphate + diphosphate [RHEA:22672]
  presqualene diphosphate + NADH + H(+) = squalene + diphosphate + NAD(+) [RHEA:22228]
Step 2 of 3: squalene monooxygenase (EC 1.14.14.17). Genes: Sqle (RHYJUB_R01131, A0A7K6SEN1)
  squalene + reduced [NADPH--hemoprotein reductase] + O2 = (S)-2,3-epoxysqualene + oxidized [NADPH--hemoprotein reductase] + H2O + H(+) [RHEA:25282]
